GMP biosynthesis in Paenibacillus endophyticus

Class: Purine metabolism. Proteins placed by automatic annotation (unreviewed entries).

Sub-pathway: GMP from XMP (L-Gln route)
Step 1 of 1: GMP synthase (glutamine-hydrolyzing) (EC 6.3.5.2). Genes: guaA (FHS16_003795, A0A7W5CAJ2)
  XMP + L-glutamine + ATP + H2O = GMP + L-glutamate + AMP + diphosphate + 2 H(+) [RHEA:11680]
